Galactose metabolism in Geobacter anodireducens

Class: Carbohydrate metabolism. Proteins placed by automatic annotation (unreviewed entries).

Member: UDP-glucose 4-epimerase (EC 5.1.3.2). Genes: SE37_03820 (A0A0C1QUB9)
  UDP-alpha-D-glucose = UDP-alpha-D-galactose [RHEA:22168]
Other members. Genes: SE37_13330 (A0A0C1TVY3)
